A KEGG organism pathway
Organism: Mariniflexile litorale (Prokaryotes > Bacteria > Bacteroidota > Mariniflexile)
Derived from the reference map by orthology, which does not show that the pathway is active here.
Only part of this genome's gene assignments is listed here.

Reaction sequence 1
1) Phosphatidate => CDP-diacylglycerol. CTP + Phosphatidate <=> Diphosphate + CDP-diacylglycerol (R01799, EC 2.7.7.41). Catalysed by phosphatidate cytidylyltransferase: QLS71_010895.
2) CDP-diacylglycerol => Phosphatidylserine. CDP-diacylglycerol + L-Serine <=> CMP + Phosphatidylserine (R01800, EC 2.7.8.8). Catalysed by CDP-diacylglycerol---serine O-phosphatidyltransferase: QLS71_013165.
3) Phosphatidylserine => Phosphatidylethanolamine. Phosphatidylserine <=> Phosphatidylethanolamine + CO2 (R02055, EC 4.1.1.65). Catalysed by phosphatidylserine decarboxylase: QLS71_010890.

Further reactions
- 1,2-Diacyl-sn-glycerol => Phosphatidate. ATP + 1,2-Diacyl-sn-glycerol <=> ADP + Phosphatidate (R02240, EC 2.7.1.107). Catalysed by diacylglycerol kinase (ATP): QLS71_014215.
- sn-Glycero-3-phosphocholine => sn-Glycerol 3-phosphate + Choline. sn-Glycero-3-phosphocholine + H2O <=> Choline + sn-Glycerol 3-phosphate (R01030, EC 3.1.4.46). Catalysed by glycerophosphoryl diester phosphodiesterase: QLS71_009670.
- sn-Glycerol 3-phosphate <=> Glycerone phosphate. sn-Glycerol 3-phosphate + NAD+ <=> Glycerone phosphate + NADH + H+ (R00842, EC 1.1.1.94). Catalysed by glycerol-3-phosphate dehydrogenase (NAD(P)+): QLS71_007835.
- 1-Acyl-sn-glycerol 3-phosphate => Phosphatidate. Phosphatidate + CoA <=> 1-Acyl-sn-glycerol 3-phosphate + Acyl-CoA (R02241, EC 2.3.1.51). Catalysed by 1-acyl-sn-glycerol-3-phosphate acyltransferase: QLS71_006070, QLS71_006575.
- sn-Glycerol 3-phosphate <=> Glycerone phosphate. sn-Glycerol 3-phosphate + NADP+ <=> Glycerone phosphate + NADPH + H+ (R00844, EC 1.1.1.94). Catalysed by glycerol-3-phosphate dehydrogenase (NAD(P)+): QLS71_007835.
- sn-Glycerol 3-phosphate <=> Glycerone phosphate. sn-Glycerol 3-phosphate + FAD <=> Glycerone phosphate + FADH2 (R00848, EC 1.1.5.3). Catalysed by glycerol-3-phosphate dehydrogenase: QLS71_002295.
- sn-Glycerol 3-phosphate => CDP-glycerol. CTP + sn-Glycerol 3-phosphate <=> Diphosphate + CDP-glycerol (R00856, EC 2.7.7.39). Catalysed by glycerol-3-phosphate cytidylyltransferase: QLS71_001785, QLS71_002720.
- sn-Glycero-3-phosphoethanolamine => Ethanolamine + sn-Glycerol 3-phosphate. sn-Glycero-3-phosphoethanolamine + H2O <=> Ethanolamine + sn-Glycerol 3-phosphate (R01470, EC 3.1.4.46). Catalysed by glycerophosphoryl diester phosphodiesterase: QLS71_009670.
- CDP-diacylglycerol => Phosphatidylglycerophosphate. CDP-diacylglycerol + sn-Glycerol 3-phosphate <=> CMP + Phosphatidylglycerophosphate (R01801, EC 2.7.8.5). Catalysed by CDP-diacylglycerol---glycerol-3-phosphate 3-phosphatidyltransferase: QLS71_015645.
- Phosphatidylglycerol => Cardiolipin. 2 Phosphatidylglycerol <=> Cardiolipin + Glycerol (R07390, EC 2.7.8.-). Catalysed by cardiolipin synthase A/B: cls (QLS71_000845).

The pathway described above: Glycerophospholipid metabolism - Mariniflexile litorale
KEGG pathway mlil00564
Class: Metabolism > Lipid metabolism

Modules complete in this genome
- Phosphatidylethanolamine (PE) biosynthesis, PA => PS => PE (M00093)
